EMBL GEMs Bacillus acidiproducens DSM 23148: Transport, Outer Membrane
Organism: Bacillus acidiproducens DSM 23148
12 reactions and 2 genes.
The model file names no subsystems; reactions are grouped by the subsystem or pathway that their identifiers have in BiGG, VMH, KEGG or MetaCyc, so a group may be only a fragment of its pathway.

1. Ketogluconate transport via diffusion  extracellular to periplasm
   2-Dehydro-D-gluconate [extracellular space] <=> 2-Dehydro-D-gluconate [periplasm]

2. 3-methylbutanoic acid transport via diffusion (extracellular to periplasm)
   3-Methylbutanoic acid [extracellular space] <=> 3-Methylbutanoic acid [periplasm]
   Genes: WP_026314559.1

3. 4-hydroxybenzaldehyde transport via diffusion (extracellular to periplasm)
   4-Hydroxybenzaldehyde [extracellular space] <=> 4-Hydroxybenzaldehyde [periplasm]
   Genes: WP_026314559.1

4. Benzaldehyde transport via diffusion (Extra-organism to periplasm)
   Benzaldehyde [periplasm] <=> Benzaldehyde [extracellular space]
   Genes: WP_026314559.1

5. Benzoate transport via diffusion (extracellular to periplasm)
   Benzoate [extracellular space] <=> Benzoate [periplasm]
   Genes: WP_026314559.1

6. Fe-enterobactin transport via ton system (extracellular)
   Fe-enterobactin [extracellular space] + H+ [periplasm] => H+ [cytosol] + Fe-enterobactin [periplasm]

7. Guanine transport via diffusion (extracellular to periplasm)
   Guanine [extracellular space] <=> Guanine [periplasm]
   Genes: WP_026314559.1

8. 4-hydroxyphenylacetate transport via diffusion (extracellular to periplasm)
   4-Hydroxyphenylacetate [extracellular space] <=> 4-Hydroxyphenylacetate [periplasm]
   Genes: WP_018664970.1

9. Oxalate:Formate antiporter (extracellular to periplasm)
   Oxalate [extracellular space] <=> Oxalate [periplasm]
   Genes: WP_026314559.1

10. Protoheme transport irreversible out via diffusion (periplasm to extracellular)
   Protoheme [periplasm] => Protoheme [extracellular space]

11. Toluene  outer membrane porin transport
   Toluene [extracellular space] <=> Toluene [periplasm]
   Genes: WP_026314559.1

12. Uridine transport via diffusion (extracellular to periplasm)
   Uridine [extracellular space] <=> Uridine [periplasm]